Glutathione biosynthesis in Legionella lansingensis

Class: Sulfur metabolism. Proteins placed by automatic annotation (unreviewed entries).

Sub-pathway: glutathione from L-cysteine and L-glutamate
Step 2 of 2: glutathione synthase (EC 6.3.2.3). Genes: gshB (Llan_1827, A0A0W0VKG1)
  gamma-L-glutamyl-L-cysteine + glycine + ATP = glutathione + ADP + phosphate + H(+) [RHEA:13557]
